A KEGG organism pathway
Organism: Pseudoalteromonas aliena (Prokaryotes > Bacteria > other Gammaproteobacteria > Pseudoalteromonas)
The steps and any description are KEGG's general ones. This genome's genes are matched to them by orthology.
Only part of this genome's gene assignments is listed here.

## Reaction sequence 1
(1) Pyruvate + Thiamin diphosphate => 2-(alpha-Hydroxyethyl)thiamine diphosphate. Pyruvate + Thiamin diphosphate <=> 2-(alpha-Hydroxyethyl)thiamine diphosphate + CO2 (R00014, EC 1.2.4.1). Catalysed by pyruvate dehydrogenase E1 component: B0W48_10570.
(2) 2-(alpha-Hydroxyethyl)thiamine diphosphate + Enzyme N6-(lipoyl)lysine <=> [Dihydrolipoyllysine-residue acetyltransferase] S-acetyldihydrolipoyllysine + Thiamin diphosphate (R03270, EC 1.2.4.1). Catalysed by pyruvate dehydrogenase E1 component: B0W48_10570.
(3) [Dihydrolipoyllysine-residue acetyltransferase] S-acetyldihydrolipoyllysine => Acetyl-CoA + Enzyme N6-(dihydrolipoyl)lysine. Acetyl-CoA + Enzyme N6-(dihydrolipoyl)lysine <=> CoA + [Dihydrolipoyllysine-residue acetyltransferase] S-acetyldihydrolipoyllysine (R02569, EC 2.3.1.12). Catalysed by pyruvate dehydrogenase E2 component (dihydrolipoyllysine-residue acetyltransferase): aceF (B0W48_10575).
* Alternative to steps 1-3: Pyruvate => Acetyl-CoA. Pyruvate + CoA + NAD+ <=> Acetyl-CoA + CO2 + NADH + H+ (R00209, EC 1.2.1.104). Catalysed by pyruvate dehydrogenase E1 component: B0W48_10570; dihydrolipoyl dehydrogenase: B0W48_10580, B0W48_12280; pyruvate dehydrogenase E2 component (dihydrolipoyllysine-residue acetyltransferase): aceF.
(4) Enzyme N6-(dihydrolipoyl)lysine <=> Enzyme N6-(lipoyl)lysine. Enzyme N6-(dihydrolipoyl)lysine + NAD+ <=> Enzyme N6-(lipoyl)lysine + NADH + H+ (R07618, EC 1.8.1.4). Catalysed by dihydrolipoyl dehydrogenase: B0W48_10580, B0W48_12280.

## Reaction sequence 2
(1) Octanoyl-[acp] => [Lipoyl-carrier protein E2]-N6-octanoyl-L-lysine. Octanoyl-[acp] + Lipoyl-carrier protein E2 <=> [Lipoyl-carrier protein E2]-N6-octanoyl-L-lysine + Acyl-carrier protein (R12427, EC 2.3.1.181). Catalysed by lipoyl(octanoyl) transferase: B0W48_19415.
(2) [Lipoyl-carrier protein E2]-N6-octanoyl-L-lysine => Enzyme N6-(dihydrolipoyl)lysine. [Lipoyl-carrier protein E2]-N6-octanoyl-L-lysine + [Fe-S] cluster scaffold protein carrying a [4Fe-4S]2+ cluster + 2 S-Adenosyl-L-methionine + 2 Reduced [2Fe-2S] ferredoxin + 8 H+ <=> Enzyme N6-(dihydrolipoyl)lysine + [Fe-S] cluster scaffold protein + 2 Hydrogen sulfide + 4 Fe2+ + 2 L-Methionine + 2 5'-Deoxyadenosine + 2 Oxidized [2Fe-2S] ferredoxin (R12423, EC 2.8.1.8). Catalysed by lipoyl synthase: B0W48_19420.
(3) From the substrate of step 1: Octanoyl-[acp] => [Glycine cleavage system H]-N6-octanoyl-L-lysine. Octanoyl-[acp] + Glycine cleavage system H <=> [Glycine cleavage system H]-N6-octanoyl-L-lysine + Acyl-carrier protein (R12428, EC 2.3.1.181). Catalysed by lipoyl(octanoyl) transferase: B0W48_19415.
(4) [Glycine cleavage system H]-N6-octanoyl-L-lysine => Dihydrolipoylprotein. [Glycine cleavage system H]-N6-octanoyl-L-lysine + [Fe-S] cluster scaffold protein carrying a [4Fe-4S]2+ cluster + 2 S-Adenosyl-L-methionine + 2 Reduced [2Fe-2S] ferredoxin + 8 H+ <=> Dihydrolipoylprotein + [Fe-S] cluster scaffold protein + 2 Hydrogen sulfide + 4 Fe2+ + 2 L-Methionine + 2 5'-Deoxyadenosine + 2 Oxidized [2Fe-2S] ferredoxin (R12424, EC 2.8.1.8). Catalysed by lipoyl synthase: B0W48_19420.

## Reaction sequence 3
(1) Glycine + Lipoylprotein <=> [Protein]-S8-aminomethyldihydrolipoyllysine + CO2 (R03425, EC 1.4.4.2). Catalysed by glycine cleavage system P protein (glycine dehydrogenase): B0W48_05200.
(2) [Protein]-S8-aminomethyldihydrolipoyllysine + Tetrahydrofolate <=> Dihydrolipoylprotein + 5,10-Methylenetetrahydrofolate + Ammonia (R04125, EC 2.1.2.10). Catalysed by glycine cleavage system T protein (aminomethyltransferase): B0W48_05210.
(3) Dihydrolipoylprotein <=> Lipoylprotein. Dihydrolipoylprotein + NAD+ <=> Lipoylprotein + NADH + H+ (R03815, EC 1.8.1.4). Catalysed by dihydrolipoyl dehydrogenase: B0W48_10580, B0W48_12280.
(4) From the substrate of step 2: Glycine + Tetrahydrofolate => Ammonia + 5,10-Methylenetetrahydrofolate. Glycine + Tetrahydrofolate + NAD+ <=> 5,10-Methylenetetrahydrofolate + Ammonia + CO2 + NADH + H+ (R01221, EC 1.4.1.27). Catalysed by glycine cleavage system P protein (glycine dehydrogenase): B0W48_05200; dihydrolipoyl dehydrogenase: B0W48_10580, B0W48_12280; glycine cleavage system T protein (aminomethyltransferase): B0W48_05210.

## Further reactions
* Links Enzyme N6-(dihydrolipoyl)lysine + 2-Methylpropanoyl-CoA and [Dihydrolipoyllysine-residue (2-methylpropanoyl)transferase] S-(2-methylpropanoyl)dihydrolipoyllysine. 2-Methylpropanoyl-CoA + Enzyme N6-(dihydrolipoyl)lysine <=> CoA + [Dihydrolipoyllysine-residue (2-methylpropanoyl)transferase] S-(2-methylpropanoyl)dihydrolipoyllysine (R02662, EC 2.3.1.168). Catalysed by 2-oxoisovalerate dehydrogenase E2 component (dihydrolipoyl transacylase): B0W48_17350.
* Links Enzyme N6-(dihydrolipoyl)lysine + (S)-2-Methylbutanoyl-CoA and [Dihydrolipoyllysine-residue (2-methylpropanoyl)transferase] S-(2-methylbutanoyl)dihydrolipoyllysine. (S)-2-Methylbutanoyl-CoA + Enzyme N6-(dihydrolipoyl)lysine <=> CoA + [Dihydrolipoyllysine-residue (2-methylpropanoyl)transferase] S-(2-methylbutanoyl)dihydrolipoyllysine (R03174, EC 2.3.1.168). Catalysed by 2-oxoisovalerate dehydrogenase E2 component (dihydrolipoyl transacylase): B0W48_17350.
* Links Enzyme N6-(dihydrolipoyl)lysine + 3-Methylbutanoyl-CoA and [Dihydrolipoyllysine-residue (2-methylpropanoyl)transferase] S-(3-methylbutanoyl)dihydrolipoyllysine. 3-Methylbutanoyl-CoA + Enzyme N6-(dihydrolipoyl)lysine <=> CoA + [Dihydrolipoyllysine-residue (2-methylpropanoyl)transferase] S-(3-methylbutanoyl)dihydrolipoyllysine (R04097, EC 2.3.1.168). Catalysed by 2-oxoisovalerate dehydrogenase E2 component (dihydrolipoyl transacylase): B0W48_17350.
* 2-Oxoglutarate + Thiamin diphosphate => 3-Carboxy-1-hydroxypropyl-ThPP. 2-Oxoglutarate + Thiamin diphosphate <=> 3-Carboxy-1-hydroxypropyl-ThPP + CO2 (R00621, EC 1.2.4.2). Catalysed by 2-oxoglutarate dehydrogenase E1 component: B0W48_17430.
* 3-Carboxy-1-hydroxypropyl-ThPP + Enzyme N6-(lipoyl)lysine <=> [Dihydrolipoyllysine-residue succinyltransferase] S-succinyldihydrolipoyllysine + Thiamin diphosphate (R03316, EC 1.2.4.2). Catalysed by 2-oxoglutarate dehydrogenase E1 component: B0W48_17430.
* Links Thiamin diphosphate + 3-Methyl-2-oxobutanoic acid and 2-Methyl-1-hydroxypropyl-ThPP. 3-Methyl-2-oxobutanoic acid + Thiamin diphosphate <=> 2-Methyl-1-hydroxypropyl-ThPP + CO2 (R07599, EC 1.2.4.4). Catalysed by 2-oxoisovalerate dehydrogenase E1 component subunit alpha: B0W48_17360; 2-oxoisovalerate dehydrogenase E1 component subunit beta: B0W48_17355.
* Links 2-Methyl-1-hydroxypropyl-ThPP + Enzyme N6-(lipoyl)lysine and Thiamin diphosphate + [Dihydrolipoyllysine-residue (2-methylpropanoyl)transferase] S-(2-methylpropanoyl)dihydrolipoyllysine. 2-Methyl-1-hydroxypropyl-ThPP + Enzyme N6-(lipoyl)lysine <=> [Dihydrolipoyllysine-residue (2-methylpropanoyl)transferase] S-(2-methylpropanoyl)dihydrolipoyllysine + Thiamin diphosphate (R07600, EC 1.2.4.4). Catalysed by 2-oxoisovalerate dehydrogenase E1 component subunit alpha: B0W48_17360; 2-oxoisovalerate dehydrogenase E1 component subunit beta: B0W48_17355.
* Links Thiamin diphosphate + 4-Methyl-2-oxopentanoate and 3-Methyl-1-hydroxybutyl-ThPP. 4-Methyl-2-oxopentanoate + Thiamin diphosphate <=> 3-Methyl-1-hydroxybutyl-ThPP + CO2 (R07601, EC 1.2.4.4). Catalysed by 2-oxoisovalerate dehydrogenase E1 component subunit alpha: B0W48_17360; 2-oxoisovalerate dehydrogenase E1 component subunit beta: B0W48_17355.
* Links 3-Methyl-1-hydroxybutyl-ThPP + Enzyme N6-(lipoyl)lysine and Thiamin diphosphate + [Dihydrolipoyllysine-residue (2-methylpropanoyl)transferase] S-(3-methylbutanoyl)dihydrolipoyllysine. 3-Methyl-1-hydroxybutyl-ThPP + Enzyme N6-(lipoyl)lysine <=> [Dihydrolipoyllysine-residue (2-methylpropanoyl)transferase] S-(3-methylbutanoyl)dihydrolipoyllysine + Thiamin diphosphate (R07602, EC 1.2.4.4). Catalysed by 2-oxoisovalerate dehydrogenase E1 component subunit alpha: B0W48_17360; 2-oxoisovalerate dehydrogenase E1 component subunit beta: B0W48_17355.
* Links Thiamin diphosphate + (S)-3-Methyl-2-oxopentanoic acid and 2-Methyl-1-hydroxybutyl-ThPP. (S)-3-Methyl-2-oxopentanoic acid + Thiamin diphosphate <=> 2-Methyl-1-hydroxybutyl-ThPP + CO2 (R07603, EC 1.2.4.4). Catalysed by 2-oxoisovalerate dehydrogenase E1 component subunit alpha: B0W48_17360; 2-oxoisovalerate dehydrogenase E1 component subunit beta: B0W48_17355.
* Links 2-Methyl-1-hydroxybutyl-ThPP + Enzyme N6-(lipoyl)lysine and Thiamin diphosphate + [Dihydrolipoyllysine-residue (2-methylpropanoyl)transferase] S-(2-methylbutanoyl)dihydrolipoyllysine. 2-Methyl-1-hydroxybutyl-ThPP + Enzyme N6-(lipoyl)lysine <=> [Dihydrolipoyllysine-residue (2-methylpropanoyl)transferase] S-(2-methylbutanoyl)dihydrolipoyllysine + Thiamin diphosphate (R07604, EC 1.2.4.4). Catalysed by 2-oxoisovalerate dehydrogenase E1 component subunit alpha: B0W48_17360; 2-oxoisovalerate dehydrogenase E1 component subunit beta: B0W48_17355.
* [Dihydrolipoyllysine-residue succinyltransferase] S-glutaryldihydrolipoyllysine => Enzyme N6-(dihydrolipoyl)lysine + Glutaryl-CoA. Glutaryl-CoA + Enzyme N6-(dihydrolipoyl)lysine <=> CoA + [Dihydrolipoyllysine-residue succinyltransferase] S-glutaryldihydrolipoyllysine (R02571, EC 2.3.1.61). Catalysed by 2-oxoglutarate dehydrogenase E2 component (dihydrolipoamide succinyltransferase): B0W48_17425.
* [Dihydrolipoyllysine-residue succinyltransferase] S-succinyldihydrolipoyllysine => Succinyl-CoA + Enzyme N6-(dihydrolipoyl)lysine. Succinyl-CoA + Enzyme N6-(dihydrolipoyl)lysine <=> CoA + [Dihydrolipoyllysine-residue succinyltransferase] S-succinyldihydrolipoyllysine (R02570, EC 2.3.1.61). Catalysed by 2-oxoglutarate dehydrogenase E2 component (dihydrolipoamide succinyltransferase): B0W48_17425.

This pathway is Lipoic acid metabolism - Pseudoalteromonas aliena.
KEGG pathway paln00785
Class: Metabolism > Metabolism of cofactors and vitamins

## Modules complete in this genome
* Glycine cleavage system (M00621)
* Pyruvate oxidation, pyruvate => acetyl-CoA (M00307)
* Lipoic acid biosynthesis, plants and bacteria, octanoyl-ACP => dihydrolipoyl-E2/H (M00881)
